UDP-4-deoxy-4-formamido-beta-L-arabinose biosynthesis in Dickeya dadantii 3937

Class: Nucleotide-sugar biosynthesis. Proteins placed by automatic annotation (unreviewed entries).

Sub-pathway: UDP-4-deoxy-4-formamido-beta-L-arabinose from UDP-alpha-D-glucuronate
Step 1 of 3: UDP-glucuronic acid oxidase (UDP-4-keto-hexauronic acid decarboxylating) (EC 1.1.1.305); UDP-4-amino-4-deoxy-L-arabinose formyltransferase (EC 2.1.2.13). Genes: yfbG (Dda3937_01078, E0SD04)
  UDP-alpha-D-glucuronate + NAD(+) = UDP-beta-L-threo-pentopyranos-4-ulose + CO2 + NADH [RHEA:24702]
  UDP-4-amino-4-deoxy-beta-L-arabinose + (6R)-10-formyltetrahydrofolate = UDP-4-deoxy-4-formamido-beta-L-arabinose + (6S)-5,6,7,8-tetrahydrofolate + H(+) [RHEA:24706]
Step 2 of 3: UDP-4-amino-4-deoxy-L-arabinose aminotransferase (EC 2.6.1.87). Genes: arnB (Dda3937_01080, E0SD06)
  UDP-4-amino-4-deoxy-beta-L-arabinose + 2-oxoglutarate = UDP-beta-L-threo-pentopyranos-4-ulose + L-glutamate [RHEA:24710]
